Biotin biosynthesis in Tannockella kyphosi BP52G

Genome GCF_021054785.1 (Erysipelotrichia); 2 of 8 orthologous groups present.

- UbiE, Ubiquinone/menaquinone biosynthesis C-methylase UbiE/MenG (COG2226): LRR82_RS03365 (WP_249030103.1, 172 aa), LRR82_RS04630 (WP_249030359.1, 237 aa), LRR82_RS09170 (WP_249029127.1, 271 aa)
- BirA2, Biotin-protein ligase (COG0340; EC 6.3.4.15): LRR82_RS09700 (WP_249029232.1, 306 aa)
Not found in this genome: CypX (COG2124), BioW (COG1424), BioF (COG0156), BioA (COG0161), BioD (COG0132), BioB (COG0502)
